Organism: Hyphomonas chukchiensis. Proteins placed by automatic annotation (unreviewed entries).

Sub-pathway: 7,8-dihydroneopterin triphosphate from GTP
Step 1 of 1: GTP cyclohydrolase I (EC 3.5.4.16). Genes: HY30_04560 (A0A062UAN2), folE (HY30_02360, A0A062UMT4), HY30_13840 (A0A062UR99)
  GTP + H2O = 7,8-dihydroneopterin 3'-triphosphate + formate + H(+) [RHEA:17473]

Pathway: 7,8-dihydroneopterin triphosphate biosynthesis (cofactor biosynthesis) in Hyphomonas chukchiensis.
